Organism: Oryza alta
Source: MapMan bin assignment (PLAZA 5.0)

Genes assigned to this bin (4):
GWHGAZTO091028, GWHGAZTO043476, GWHGAZTO096389, GWHGAZTO049811

MapMan bin: Chromatin organisation > DNA methylation > RNA-directed DNA methylation (RdDM) pathway > methyl-DNA-binding factor (SUVH2/9)
Identifier: 12.5.1.1
Parent bin: Chromatin organisation > DNA methylation > RNA-directed DNA methylation (RdDM) pathway
